A KEGG organism pathway
Organism: Pseudomonas asiatica (Prokaryotes > Bacteria > other Gammaproteobacteria > Pseudomonas)
Genes are placed on KEGG's reference pathway by orthology. The organism may not use every step.
Only part of this genome's gene assignments is listed here.

[Genes]
  rplA (LG197_07390): large subunit ribosomal protein L1 [K02863]
  rplJ (LG197_07395): large subunit ribosomal protein L10 [K02864]
  rplK (LG197_07385): large subunit ribosomal protein L11 [K02867]
  rplN (LG197_07490): large subunit ribosomal protein L14 [K02874]
  rplO (LG197_07535): large subunit ribosomal protein L15 [K02876]
  rplP (LG197_07475): large subunit ribosomal protein L16 [K02878]
  rplQ (LG197_07570): large subunit ribosomal protein L17 [K02879]
  rplR (LG197_07520): large subunit ribosomal protein L18 [K02881]
  rplB (LG197_07455): large subunit ribosomal protein L2 [K02886]
  rplT (LG197_15035): large subunit ribosomal protein L20 [K02887]
  rplU (LG197_08635): large subunit ribosomal protein L21 [K02888]
  rplV (LG197_07465): large subunit ribosomal protein L22 [K02890]
  rplW (LG197_07450): large subunit ribosomal protein L23 [K02892]
  rplX (LG197_07495): large subunit ribosomal protein L24 [K02895]
  rpmA (LG197_08640): large subunit ribosomal protein L27 [K02899]
  rpmB (LG197_04270): large subunit ribosomal protein L28 [K02902]
  rpmC (LG197_07480): large subunit ribosomal protein L29 [K02904]
  rplC (LG197_07440): large subunit ribosomal protein L3 [K02906]
  rpmD (LG197_07530): large subunit ribosomal protein L30 [K02907]
  rpmE (LG197_03140): large subunit ribosomal protein L31 [K02909]
  rpmF (LG197_12670): large subunit ribosomal protein L32 [K02911]
  rpmG (LG197_04265): large subunit ribosomal protein L33 [K02913]
  rpmH (LG197_04940): large subunit ribosomal protein L34 [K02914]
  rpmI (LG197_15030): large subunit ribosomal protein L35 [K02916]
  rpmJ (LG197_07545): large subunit ribosomal protein L36 [K02919]
  rplD (LG197_07445): large subunit ribosomal protein L4 [K02926]
  rplE (LG197_07500): large subunit ribosomal protein L5 [K02931]
  rplL (LG197_07400): large subunit ribosomal protein L7/L12 [K02935]
  rplI (LG197_02055): large subunit ribosomal protein L9 [K02939]
  rpsA (LG197_11965): small subunit ribosomal protein S1 [K02945]
  rpsK (LG197_07555): small subunit ribosomal protein S11 [K02948]
  rpsL (LG197_07415): small subunit ribosomal protein S12 [K02950]
  rpsM (LG197_07550): small subunit ribosomal protein S13 [K02952]
  rpsN (LG197_07505): small subunit ribosomal protein S14 [K02954]
  rpsO (LG197_01070): small subunit ribosomal protein S15 [K02956]
  rpsP (LG197_10700): small subunit ribosomal protein S16 [K02959]
  rpsQ (LG197_07485): small subunit ribosomal protein S17 [K02961]
  rpsR (LG197_02065): small subunit ribosomal protein S18 [K02963]
  rpsS (LG197_07460): small subunit ribosomal protein S19 [K02965]
  rpsB (LG197_11070): small subunit ribosomal protein S2 [K02967]
  rpsT (LG197_08215): small subunit ribosomal protein S20 [K02968]
  rpsU (LG197_07085): small subunit ribosomal protein S21 [K02970]
  rpsC (LG197_07470): small subunit ribosomal protein S3 [K02982]
  rpsD (LG197_07560): small subunit ribosomal protein S4 [K02986]
  rpsE (LG197_07525): small subunit ribosomal protein S5 [K02988]
  rpsF (LG197_02070): small subunit ribosomal protein S6 [K02990]
  rpsG (LG197_07420): small subunit ribosomal protein S7 [K02992]
  rpsH (LG197_07510): small subunit ribosomal protein S8 [K02994]
  rpsI (LG197_00185): small subunit ribosomal protein S9 [K02996]

The pathway described above: Ribosome - Pseudomonas asiatica
KEGG pathway pasi03010
Class: Genetic Information Processing > Translation
